Organism: Renibacterium salmoninarum ATCC 33209. Proteins placed by automatic annotation (unreviewed entries).

Other members. Genes: efp (RSal33209_1971, A9WSB6)

Pathway: polypeptide chain elongation (protein biosynthesis) in Renibacterium salmoninarum ATCC 33209.
